N(7)-methylguanine-tRNA biosynthesis in Brettanomyces bruxellensis

Class: tRNA modification. Proteins placed by automatic annotation (unreviewed entries).

Member: tRNA (guanine(46)-N(7))-methyltransferase (EC 2.1.1.33). Genes: TRM8 (DEBR0S1_17612G, A0A7D9CYC1)
  guanosine(46) in tRNA + S-adenosyl-L-methionine = N(7)-methylguanosine(46) in tRNA + S-adenosyl-L-homocysteine [RHEA:42708]
Other members. Genes: TRM82 (DEBR0S3_13080G, A0A7D9H033)
